MapMan bin: Protein biosynthesis > organelle machinery > plastidial ribosome > plastidial ribosome-associated proteins > ribosome biogenesis factor (RsgA)
Species: Anthoceros agrestis
Database: MapMan bin assignment (PLAZA 5.0)
Identifier: 17.7.2.3.4
Parent bin: Protein biosynthesis > organelle machinery > plastidial ribosome > plastidial ribosome-associated proteins

Genes assigned to this bin (1):
- AagrBONN_evm.TU.Sc2ySwM_344.2476
